# Bacterial chemotaxis - Microterricola viridarii
KEGG pathway mvd02030
Organism: Microterricola viridarii (Prokaryotes > Bacteria > Actinomycetota > Microterricola)
Genes are placed on KEGG's reference pathway by orthology. The organism may not use every step.
Class: Cellular Processes > Cell motility

[Interactions and regulation (reference wiring, genes placed by orthology)]
* The complex of AWU67_07575 [fliN] + AWU67_07580 [fliM] + AWU67_07660 [fliG] acts indirectly on the complex of AWU67_07590 [motA] + AWU67_07585 [motB].
* D-Ribose activates AWU67_00075 [rbsB] group (AWU67_00075 [rbsB], AWU67_10155 [rbsB], AWU67_11850 [rbsB], AWU67_12370 [rbsB]).

[Genes]
* AWU67_00075: hypothetical protein [K10439]
* AWU67_10155: hypothetical protein [K10439]
* AWU67_11850: sugar ABC transporter substrate-binding protein [K10439]
* AWU67_12370: hypothetical protein [K10439]
* AWU67_07660: flagellar motor switch protein FliG [K02410]
* AWU67_07580: hypothetical protein [K02416]
* AWU67_07575: flagellar motor switch protein FliN [K02417]
* AWU67_07590: flagellar motor protein MotA [K02556]
* AWU67_07585: hypothetical protein [K02557]
